Organism: Oryza alta
Source: MapMan bin assignment (PLAZA 5.0)

Component STN1 (1):
GWHGAZTO074357

Component TEN1 (3):
GWHGAZTO042124, GWHGAZTO014126, GWHGAZTO089816

Component CTC1 (5):
GWHGAZTO051100, GWHGAZTO051101, GWHGAZTO051102, GWHGAZTO097554, GWHGAZTO097555

MapMan bin: Cell cycle organisation > DNA replication > telomere replication > telomere integrity maintenance complex
Identifier: 13.2.5.2
Parent bin: Cell cycle organisation > DNA replication > telomere replication
Child terms with annotated genes: Cell cycle organisation > DNA replication > telomere replication > telomere integrity maintenance complex > component STN1 (1); Cell cycle organisation > DNA replication > telomere replication > telomere integrity maintenance complex > component TEN1 (3); Cell cycle organisation > DNA replication > telomere replication > telomere integrity maintenance complex > component CTC1 (5)
